One subsystem of EMBL GEMs Actinobacillus succinogenes 130Z, a genome-scale metabolic model of Actinobacillus succinogenes 130Z: 25 reactions and 5 genes.
The model file names no subsystems; reactions are grouped by the subsystem or pathway that their identifiers have in BiGG, VMH, KEGG or MetaCyc, so a group may be only a fragment of its pathway.

- 1,4-alpha-D-glucan [extracellular space] => 1,4-alpha-D-glucan [periplasm]. 1,4-alpha-D-glucan transport via diffusion (extracellular to periplasm) irreversible (EC 2.4.1.161), encoded by WP_011978975.1.
- 2-Dehydro-D-gluconate [extracellular space] <=> 2-Dehydro-D-gluconate [periplasm]. Ketogluconate transport via diffusion  extracellular to periplasm, no gene assigned.
- 3-Oxoadipate [extracellular space] <=> 3-Oxoadipate [periplasm]. 3OXOADPt LPAREN ex RPAREN, no gene assigned.
- Adenosine [extracellular space] <=> Adenosine [periplasm]. Adenosine transport via diffusion (extracellular to periplasm), no gene assigned.
- Deoxyadenosine [extracellular space] <=> Deoxyadenosine [periplasm]. Deoxyadenosine transport via diffusion (extracellular to periplasm), no gene assigned.
- Deoxycytidine [extracellular space] <=> Deoxycytidine [periplasm]. Deoxycytidine transport via diffusion (extracellular to periplasm), no gene assigned.
- Dodecanoate (n-C12:0) [extracellular space] => Dodecanoate (n-C12:0) [periplasm]. Fatty acid (dodecanoate) transport via facilitated irreversible diffusion (extracellular to periplasm), encoded by WP_012073631.1.
- Deoxyuridine [extracellular space] <=> Deoxyuridine [periplasm]. Deoxyuridine transport via diffusion (extracellular to periplasm), no gene assigned.
- Ferrioxamine-B-fe [extracellular space] <=> Ferrioxamine-B-fe [periplasm]. Ferrioxamine B fe transport via diffusion extracellular to periplasm, no gene assigned.
- Hexadecanoate (n-C16:0) [extracellular space] => Hexadecanoate (n-C16:0) [periplasm]. Hexadecanoate transport via facilitated irreversible diffusion (extracellular to periplasm), encoded by WP_012073631.1.
- Hexadecenoate (n-C16:1) [extracellular space] => Hexadecenoate (n-C16:1) [periplasm]. Hexadecenoate transport via facilitated irreversible diffusion (extracellular to periplasm), encoded by WP_012073631.1.
- 4-Hydroxyphenylacetate [extracellular space] <=> 4-Hydroxyphenylacetate [periplasm]. 4-hydroxyphenylacetate transport via diffusion (extracellular to periplasm), encoded by WP_012072304.1 or WP_012072880.1 or WP_012073212.1.
- Maltohexaose [extracellular space] => Maltohexaose [periplasm]. Maltohexaose transport via diffusion (extracellular to periplasm) irreversible, encoded by WP_011978975.1.
- Maltopentaose [extracellular space] => Maltopentaose [periplasm]. MaltopentaoseMaltotriose transport via diffusion (extracellular to periplasm) irreversible, encoded by WP_011978975.1.
- Maltose [extracellular space] => Maltose [periplasm]. MaltoseMaltotriose transport via diffusion (extracellular to periplasm) irreversible, encoded by WP_011978975.1.
- Maltotriose [extracellular space] => Maltotriose [periplasm]. Maltotriose transport via diffusion (extracellular to periplasm) irreversible, encoded by WP_011978975.1.
- Maltotetraose [extracellular space] => Maltotetraose [periplasm]. MaltotetraoseMaltotriose transport via diffusion (extracellular to periplasm) irreversible, encoded by WP_011978975.1.
- Octadecanoate (n-C18:0) [extracellular space] => Octadecanoate (n-C18:0) [periplasm]. Octadecanoate transport via facilitated irreversible diffusion (extracellular to periplasm), encoded by WP_012073631.1.
- Octadecenoate (n-C18:1) [extracellular space] => Octadecenoate (n-C18:1) [periplasm]. Octadecenoate (n-C18:1) transport via facilitated irreversible diffusion (extracellular to periplasm), encoded by WP_012073631.1.
- Protoheme [periplasm] => Protoheme [extracellular space]. Protoheme transport irreversible out via diffusion (periplasm to extracellular), no gene assigned.
- Tetradecanoate (n-C14:0) [extracellular space] => Tetradecanoate (n-C14:0) [periplasm]. Tetradecanoate transport via facilitated irreversible diffusion (extracellular to periplasm), encoded by WP_012073631.1.
- Tetradecenoate (n-C14:1) [extracellular space] => Tetradecenoate (n-C14:1) [periplasm]. Tetradecenoate transport via facilitated irreversible diffusion (extracellular to periplasm), encoded by WP_012073631.1.
- Uridine [extracellular space] <=> Uridine [periplasm]. Uridine transport via diffusion (extracellular to periplasm), no gene assigned.
- Vanillin [extracellular space] <=> Vanillin [periplasm]. Vanillin transport via diffusion  extracellular to periplasm, no gene assigned.
- Vanillate [extracellular space] <=> Vanillate [periplasm]. Vanillate transport via diffusion  extracellular to periplasm, no gene assigned.

Genes: WP_011978975.1, WP_012073631.1, WP_012072304.1, WP_012072880.1, WP_012073212.1

Subsystem: Transport, Outer Membrane